Pathway: Quorum sensing - Corynebacterium jeikeium
KEGG pathway cjk02024
Organism: Corynebacterium jeikeium (Prokaryotes > Bacteria > Actinomycetota > Corynebacterium)
Projected from a reference pathway through KEGG orthologs, so not all of it need apply to this organism.
Class: Cellular Processes > Cellular community - prokaryotes

## Genes
  trpE (jk0795): anthranilate synthase component I [K01657; EC 4.1.3.27]
  aroG (jk0732): phospho-2-dehydro-3-deoxyheptonate aldolase [K01626; EC 2.5.1.54]
  kdpE (jk1273): two-component system response regulator KdpE [K07667]
  surA (jk2032): putative cell surface protein [K20276]
  fadD6 (jk1915): acyl-CoA synthetase [K01897; EC 6.2.1.3]
  fadD7 (jk2042): acyl-CoA synthetase [K01897; EC 6.2.1.3]
  fadD3 (jk0597): acyl-CoA synthetase [K01897; EC 6.2.1.3]
  glxR (jk1972): putative transcriptional regulator (Crp family) [K10914]
  ribD (jk1010): diaminohydroxyphosphoribosylaminopyrimidine deaminase / 5-amino-6-(5-phosphoribosylamino)uracil reductase [K11752; EC 3.5.4.26, 1.1.1.193]
  dciAE (jk1050): conserved ABC-type dipeptide transport system [K02035]
  yidC (jk2101): preprotein translocase YidC subunit [K03217]
  jk0102: putative preprotein translocase subunit [K03217]
  secE (jk1862): preprotein translocase SecE subunit [K03073]
  secG (jk0997): protein-export membrane protein SecG [K03075]
  secY (jk1766): preprotein translocase SecY subunit [K03076]
  secN (jk1053): preprotein translocase SecN subunit [K03210]
  secA2 (jk0902): preprotein translocase SecA2 subunit [K03070; EC 7.4.2.8]
  secA1 (jk1630): preprotein translocase SecA subunit [K03070; EC 7.4.2.8]
  ftsY (jk1198): signal recognition particle receptor [K03110]
  srp (jk1195): signal recognition particle protein [K03106; EC 3.6.5.4]
  acpA (jk0010): putative acid phosphatase [K01114; EC 3.1.4.3]
